Aromatic amino acid biosynthesis in Pragia fontium 24613

Genome GCF_001026985.1 (Gammaproteobacteria); 16 of 23 orthologous groups present.

- AroG1, 3-deoxy-D-arabino-heptulosonate 7-phosphate (DAHP) synthase (COG0722; EC 2.5.1.54): QQ39_RS07425 (WP_047780672.1, 350 aa), QQ39_RS08520 (WP_047780859.1, 348 aa), QQ39_RS13520 (WP_047782733.1, 355 aa)
- AroB, 3-dehydroquinate synthetase (COG0337; EC 4.2.3.4): QQ39_RS01410 (WP_047779652.1, 361 aa)
- AroQ, 3-dehydroquinate dehydratase (COG0757; EC 4.2.1.10): QQ39_RS15525 (WP_047782023.1, 147 aa)
- AroE, Shikimate 5-dehydrogenase (COG0169; EC 1.1.1.25): QQ39_RS01835 (WP_047779726.1, 272 aa)
- AroK, Shikimate kinase (COG0703; EC 2.7.1.71): QQ39_RS01405 (WP_047779651.1, 172 aa)
- AroA, 5-enolpyruvylshikimate-3-phosphate synthase (COG0128; EC 2.5.1.19): QQ39_RS11425 (WP_047781352.1, 428 aa)
- AroC, Chorismate synthase (COG0082; EC 4.2.3.5): QQ39_RS05910 (WP_047780414.1, 361 aa)
- PheA, Chorismate mutase (COG1605; EC 5.4.99.5): QQ39_RS13395 (WP_047781670.1, 385 aa), QQ39_RS13515 (WP_047781691.1, 373 aa)
- PheA2, Prephenate dehydratase (COG0077; EC 4.2.1.51): QQ39_RS13395 (WP_047781670.1, 385 aa)
- TyrA, Prephenate dehydrogenase (COG0287; EC 1.3.1.12): QQ39_RS13515 (WP_047781691.1, 373 aa)
- TrpE, Anthranilate/para-aminobenzoate synthases component I (COG0147): QQ39_RS08980 (WP_047780939.1, 520 aa), QQ39_RS11990 (WP_201346162.1, 575 aa)
- PabA, Anthranilate/para-aminobenzoate synthase component II (glutamine amidotransferase) (COG0512): QQ39_RS11985 (WP_047781446.1, 193 aa)
- TrpF, Phosphoribosylanthranilate isomerase (COG0135; EC 5.3.1.24): QQ39_RS08965 (WP_047780937.1, 453 aa)
- TrpC, Indole-3-glycerol phosphate synthase (COG0134; EC 4.1.1.48): QQ39_RS08965 (WP_047780937.1, 453 aa)
- TrpA, Tryptophan synthase alpha chain (COG0159; EC 4.2.1.20): QQ39_RS08955 (WP_047780935.1, 269 aa)
- TrpB, Tryptophan synthase beta chain (COG0133; EC 4.2.1.20): QQ39_RS08960 (WP_047780936.1, 396 aa)
Not found in this genome: AroGA (COG2876), AroG2 (COG3200), AroD (COG0710), AroK2 (COG1685), AroH (COG4401), TrpD (COG0547), TrpB2 (COG1350)
